Pyridoxal 5'-phosphate salvage in Amycolatopsis saalfeldensis

Class: Cofactor metabolism. Proteins placed by automatic annotation (unreviewed entries).

Sub-pathway: pyridoxal 5'-phosphate from pyridoxine 5'-phosphate
Step 1 of 1: pyridoxal 5'-phosphate synthase (EC 1.4.3.5). Genes: pdxH (SAMN04489732_105299, A0A1H8WL82)
  pyridoxine 5'-phosphate + O2 = pyridoxal 5'-phosphate + H2O2 [RHEA:15149]
  pyridoxamine 5'-phosphate + O2 + H2O = pyridoxal 5'-phosphate + H2O2 + NH4(+) [RHEA:15817]
